Protein biosynthesis > ribosome biogenesis > small ribosomal subunit (SSU) > SSU processome > pre-40S ribosomal subunit nuclear export
Populus trichocarpa, MapMan bin assignment (PLAZA 5.0)

Identifier: 17.1.3.2.2
Parent bin: Protein biosynthesis > ribosome biogenesis > small ribosomal subunit (SSU) > SSU processome
Child terms with annotated genes: Protein biosynthesis > ribosome biogenesis > small ribosomal subunit (SSU) > SSU processome > pre-40S ribosomal subunit nuclear export > export factor (Ltv1) (2); Protein biosynthesis > ribosome biogenesis > small ribosomal subunit (SSU) > SSU processome > pre-40S ribosomal subunit nuclear export > export factor (Dim2) (2); Protein biosynthesis > ribosome biogenesis > small ribosomal subunit (SSU) > SSU processome > pre-40S ribosomal subunit nuclear export > protein kinase (RIO2) (1)

Protein biosynthesis > ribosome biogenesis > small ribosomal subunit (SSU) > SSU processome > pre-40S ribosomal subunit nuclear export > export factor (Ltv1) (2):
- LOC7490674 (uncharacterized LOC7490674)
- LOC7493941 (uncharacterized LOC7493941)

Protein biosynthesis > ribosome biogenesis > small ribosomal subunit (SSU) > SSU processome > pre-40S ribosomal subunit nuclear export > export factor (Dim2) (2):
- LOC7457657 (uncharacterized LOC7457657)
- LOC18103541 (uncharacterized LOC18103541)

Protein biosynthesis > ribosome biogenesis > small ribosomal subunit (SSU) > SSU processome > pre-40S ribosomal subunit nuclear export > protein kinase (RIO2) (1):
- LOC18106377 (serine/threonine-protein kinase rio2)
